C5-Branched dibasic acid metabolism - Saxibacter everestensis
KEGG pathway sevr00660
Organism: Saxibacter everestensis (Prokaryotes > Bacteria > Actinomycetota > Saxibacter)
Derived from the reference map by orthology, which does not show that the pathway is active here.
Class: Metabolism > Carbohydrate metabolism

## Isoleucine biosynthesis, pyruvate => 2-oxobutanoate (module M00535, partly present)
1) Pyruvate => (R)-2-Methylmalate. Reaction R07399. No gene is listed for this step.
2) (R)-2-Methylmalate <=> 2-Methylmaleate. (R)-2-Methylmalate <=> 2-Methylmaleate + H2O (R03896, EC 4.2.1.35). Catalysed by 3-isopropylmalate/(R)-2-methylmalate dehydratase large subunit: leuC (LWF01_04520); 3-isopropylmalate/(R)-2-methylmalate dehydratase small subunit: leuD (LWF01_04525).
3) 2-Methylmaleate <=> D-erythro-3-Methylmalate. 2-Methylmaleate + H2O <=> D-erythro-3-Methylmalate (R03898, EC 4.2.1.35). Catalysed by 3-isopropylmalate/(R)-2-methylmalate dehydratase large subunit: leuC; 3-isopropylmalate/(R)-2-methylmalate dehydratase small subunit: leuD.
4) D-erythro-3-Methylmalate <=> 2-Oxobutanoate. 2-Oxobutanoate + CO2 + NADH + H+ <=> D-erythro-3-Methylmalate + NAD+ (R00994, EC 1.1.1.85). Catalysed by 3-isopropylmalate dehydrogenase: LWF01_04435.

## Further reactions
  Pyruvate => (S)-2-Acetolactate. (S)-2-Acetolactate + CO2 <=> 2 Pyruvate (R00226, EC 2.2.1.6). Catalysed by acetolactate synthase I/II/III large subunit: LWF01_04325, LWF01_13525, LWF01_13590, LWF01_16530; acetolactate synthase I/III small subunit: ilvN (LWF01_04330).
  Itaconate <=> Itaconyl-CoA. ATP + Itaconate + CoA <=> ADP + Orthophosphate + Itaconyl-CoA (R02404, EC 6.2.1.5). Catalysed by succinyl-CoA synthetase alpha subunit: sucD (LWF01_03925); succinyl-CoA synthetase beta subunit: sucC (LWF01_03920).
